A KEGG organism pathway
Organism: Salmonella sp. SSDFZ69 (Prokaryotes > Bacteria > Enterobacteria > Salmonella)
The steps and any description are KEGG's general ones. This genome's genes are matched to them by orthology.

## Reactions
* L-Methionine => S-Adenosyl-L-methionine. Orthophosphate + Diphosphate + S-Adenosyl-L-methionine <=> ATP + L-Methionine + H2O (R00177, EC 2.5.1.6). Catalysed by S-adenosylmethionine synthetase: metK (EOS98_03915).
* cis-beta-D-Glucosyl-2-hydroxycinnamate => cis-2-Hydroxycinnamate. cis-beta-D-Glucosyl-2-hydroxycinnamate + H2O <=> cis-2-Hydroxycinnamate + D-Glucose (R04998, EC 3.2.1.21). Catalysed by beta-glucosidase: bglX (EOS98_08135).
* 3-Dehydroshikimate => 3,5-Dehydroshikimate. 3-Dehydroshikimate + NADP+ <=> 3,5-Dehydroshikimate + NADPH + H+ (R12885, EC 1.1.1.25). Catalysed by shikimate dehydrogenase: EOS98_02270.

This pathway is Biosynthesis of various plant secondary metabolites - Salmonella sp. SSDFZ69.
KEGG pathway salz00999
Class: Metabolism > Biosynthesis of other secondary metabolites
